A KEGG organism pathway
Organism: Serinus canaria (common canary) (Eukaryotes > Animals > Birds > Passeriformes)
Derived from the reference map by orthology, which does not show that the pathway is active here.

Interactions and regulation (reference wiring, genes placed by orthology):
- The complex of TRDN + ASPH + RYR2 binds CASQ2.
- Calcium cation binds TNNC1.
- TNNC1 binds TNNT2.
- TNNT2 binds TPM1 group (TPM1, TPM3, TPM4, TPM2).
- TPM1 group binds ACTC1.
- ACTC1 binds MYL2 group (MYL2, MYL3, MYL4, 103825210 [MYH6_7], 103815441 [MYH6_7], 103815434 [MYH6_7]).
- Calcium cation dissociates from TNNC1.
- TNNT2 binds TNNC1.
- ACTC1 dissociates from MYL2 group.

Genes:
- CACNA1C (103820462): voltage-dependent L-type calcium channel subunit alpha-1C isoform X1 [K04850]
- CACNA1D (103816992): voltage-dependent L-type calcium channel subunit alpha-1D [K04851]
- CACNA1S (103822432): voltage-dependent L-type calcium channel subunit alpha-1S isoform X1 [K04857]
- CACNB2 (103812781): voltage-dependent L-type calcium channel subunit beta-2 isoform X4 [K04863]
- CACNB4 (103814617): voltage-dependent L-type calcium channel subunit beta-4 isoform X2 [K04865]
- CACNA2D1 (103813738): voltage-dependent calcium channel subunit alpha-2/delta-1 isoform X1 [K04858]
- CACNA2D2 (103817134): voltage-dependent calcium channel subunit alpha-2/delta-2 [K04859]
- CACNA2D3 (103816995): voltage-dependent calcium channel subunit alpha-2/delta-3 [K04860]
- CACNA2D4 (103820520): voltage-dependent calcium channel subunit alpha-2/delta-4 [K04861]
- CACNG1 (103819769): voltage-dependent calcium channel gamma-1 subunit [K04866]
- CACNG2 (103813220): voltage-dependent calcium channel gamma-2 subunit isoform X1 [K04867]
- CACNG3 (103817800): voltage-dependent calcium channel gamma-3 subunit [K04868]
- CACNG4 (103819766): voltage-dependent calcium channel gamma-4 subunit [K04869]
- CACNG5 (103819768): voltage-dependent calcium channel gamma-5 subunit [K04870]
- 103825329: voltage-dependent calcium channel gamma-7 subunit [K04872]
- RYR2 (103818574): ryanodine receptor 2 [K04962]
- ASPH (103812527): aspartyl/asparaginyl beta-hydroxylase isoform X7 [K00476; EC 1.14.11.16]
- CASQ2 (103827106): calsequestrin-2 [K23445]
- TRDN (103821993): triadin [K23449]
- ATP2A2 (103818170): sarcoplasmic/endoplasmic reticulum calcium ATPase 2 [K05853; EC 7.2.2.10]
- ATP2A3 (103820058): sarcoplasmic/endoplasmic reticulum calcium ATPase 3 isoform X1 [K05853; EC 7.2.2.10]
- TNNC1 (103816983): troponin C, slow skeletal and cardiac muscles [K05865]
- TNNT2 (103822364): troponin T, cardiac muscle isoform X1 [K12045]
- TPM1 (103815954): tropomyosin alpha-1 chain isoform X2 [K10373]
- TPM3 (103823969): tropomyosin alpha-3 chain isoform X9 [K09290]
- TPM4 (103824118): tropomyosin alpha-4 chain isoform X2 [K10375]
- TPM2 (103822891): tropomyosin beta chain isoform X1 [K10375]
- ACTC1 (103826575): actin, alpha cardiac muscle 1 [K12314]
- 103825210: LOW QUALITY PROTEIN: myosin-6-like [K17751]
- 103815441: LOW QUALITY PROTEIN: myosin-6-like [K17751]
- 103815434: LOW QUALITY PROTEIN: myosin-7-like [K17751]
- MYL2 (103818146): myosin regulatory light chain 2, ventricular/cardiac muscle isoform [K10351]
- MYL3 (103812673): myosin light chain 3 [K12749]
- MYL4 (103821661): myosin light chain 4 [K12750]
- 103816798: cytochrome b-c1 complex subunit Rieske, mitochondrial [K00411; EC 7.1.1.8]
- CYTB (37275803): cytochrome b [K00412]
- 103817013: cytochrome b-c1 complex subunit 1, mitochondrial [K00414]
- 103817677: cytochrome b-c1 complex subunit 2, mitochondrial [K00415]
- 103814992: cytochrome b-c1 complex subunit 6, mitochondrial isoform X1 [K00416]
- 103813689: cytochrome b-c1 complex subunit 7 isoform X1 [K00417]
- 103817388: cytochrome b-c1 complex subunit 8 [K00418]
- 103817985: cytochrome b-c1 complex subunit 9 [K00419]
- COX3 (37275783): cytochrome c oxidase subunit III [K02262]
- COX1 (37275795): cytochrome c oxidase subunit I [K02256; EC 7.1.1.9]
- COX2 (37275782): cytochrome c oxidase subunit II [K02261]
- 103816871: cytochrome c oxidase subunit 4 isoform 1, mitochondrial [K02263]
- 103823185: cytochrome c oxidase subunit 5A, mitochondrial [K02264]
- 103825440: cytochrome c oxidase subunit 5B, mitochondrial [K02265]
- 103818040: cytochrome c oxidase subunit 6A1, mitochondrial [K02266]
- 103813813: cytochrome c oxidase subunit 6C-2 isoform X1 [K02268]
- COX7A2L (103817025): cytochrome c oxidase subunit 7A-related protein, mitochondrial isoform X1 [K02270]
- 103819677: cytochrome c oxidase subunit 7A2, mitochondrial [K02270]
- 103816343: cytochrome c oxidase subunit 7B, mitochondrial [K02271]
- 108963315: cytochrome c oxidase subunit 7C, mitochondrial [K02272]
- SLC8A3 (103826617): sodium/calcium exchanger 3 isoform X1 [K05849]
- 103825387: sodium/calcium exchanger 2-like [K05849]
- SLC8A1 (103821334): sodium/calcium exchanger 1 isoform X1 [K05849]
- SLC9A7 (103812631): sodium/hydrogen exchanger 7 isoform X1 [K12041]
- SLC9A6 (103824500): sodium/hydrogen exchanger 6 [K12041]
- ATP1A1 (103827109): sodium/potassium-transporting ATPase subunit alpha-1 [K01539; EC 7.2.2.13]
- ATP1B3 (103815419): sodium/potassium-transporting ATPase subunit beta-3 [K01540]
- ATP1B1 (103812425): sodium/potassium-transporting ATPase subunit beta-1 isoform X1 [K01540]
- ATP1B4 (103816394): protein ATP1B4 isoform X2 [K01540]
- FXYD2 (108963268): LOW QUALITY PROTEIN: sodium/potassium-transporting ATPase subunit gamma [K01538]
- SLC9A1 (103823594): sodium/hydrogen exchanger 1 [K05742]

Compounds on the reference map, across all species:
Calcium cation; H+; Potassium cation; Sodium cation

Name of this pathway: Cardiac muscle contraction - Serinus canaria (common canary)
KEGG pathway scan04260
Class: Organismal Systems > Circulatory system

Contraction of the heart is a complex process initiated by the electrical excitation of cardiac myocytes (excitation-contraction coupling, ECC). In cardiac myocytes, Ca2+ influx induced by activation of voltage-dependent L-type Ca channels (DHP receptors) upon membrane depolarization triggers the release of Ca2+ via Ca2+ release channels (ryanodine receptors) of sarcoplasmic reticulum (SR) through a Ca2+ -induced Ca release (CICR) mechanism. Ca2+ ions released via the CICR mechanism diffuse through the cytosolic space to contractile proteins to bind to troponinC resulting in the release of inhibition induced by troponinI. The Ca2+ binding to troponinC thereby triggers the sliding of thin and thick filaments, that is, the activation of a crossbridge and subsequent cardiac force development and/or cell shortening. Recovery occurs as Ca2+ is pumped out of the cell by the Na+/Ca2+ exchanger (NCX) or is returned to the sarcoplasmic reticulum (SR) by sarco(endo)plasmic Ca2+ -ATPase (SERCA) pumps on the non-junctional region of the SR.

Related pathways:
- Calcium signaling pathway
